# nucleotide metabolism > deoxynucleotide metabolism > dihydrofolate reductase-thymidylate synthase

Organism: Physcomitrium patens
Source: MapMan bin assignment (MapMan 3, cosmoss V1.6)

Genes assigned to this bin (1):
- Pp1s34_360V6.1

Identifier: 23.5.1
Parent bin: nucleotide metabolism > deoxynucleotide metabolism
